A KEGG organism pathway
Organism: Leuconostoc citreum (Prokaryotes > Bacteria > Bacilli > Leuconostoc)
Projected from a reference pathway through KEGG orthologs, so not all of it need apply to this organism.

[Interactions and regulation (reference wiring, genes placed by orthology)]
- beta-Lactam antibiotics inhibits pbp1A, pbp2A and lmrA.
- beta-Lactam antibiotics indirectly activates oppA group (oppA, oppB, oppC, oppD, oppF, LCK_01474 [oppA]).

[Genes]
- oppA (LCK_00148): ABC-type oligopeptide transport system, periplasmic component [K15580]
- LCK_01474: ABC-type oligopeptide transport system, periplasmic component [K15580]
- oppB (LCK_00149): ABC-type dipeptide/oligopeptide/nickel transport system, permease component [K15581]
- oppC (LCK_00150): ABC-type dipeptide/oligopeptide/nickel transport system, permease component [K15582]
- oppD (LCK_00151): ABC-type dipeptide/oligopeptide/nickel transport system, ATPase component [K15583]
- oppF (LCK_00152): ABC-type oligopeptide transport system, ATPase component [K10823]
- lmrA (LCK_00921): Multidrug ABC exporter, ATP-binding or membrane-spanning/permease subunit [K18104; EC 7.6.2.2]
- pbp1A (LCK_00598): Membrane carboxypeptidase (penicillin-binding protein) [K05366; EC 2.4.99.28, 3.4.16.4]
- pbp2A (LCK_01005): Membrane carboxypeptidase (penicillin-binding protein) [K12555; EC 2.4.99.28, 3.4.16.4]

The pathway described above: beta-Lactam resistance - Leuconostoc citreum
KEGG pathway lci01501
Class: Human Diseases > Drug resistance: antimicrobial
